Organism: Durio zibethinus
Source: MapMan bin assignment (PLAZA 5.0)

Genes assigned to this bin (4):
Duzib187G0719, Duzib150G1210, Duzib168G0620, Duzib150G0054

MapMan bin: Photosynthesis > photophosphorylation > photosystem II > PS-II complex > component PsbX
Identifier: 1.1.1.2.12
Parent bin: Photosynthesis > photophosphorylation > photosystem II > PS-II complex
